Pentose phosphate pathway - Moritella marina
KEGG pathway mmaa00030
Organism: Moritella marina (Prokaryotes > Bacteria > other Gammaproteobacteria > Moritella)
Derived from the reference map by orthology, which does not show that the pathway is active here.
Only part of this genome's gene assignments is listed here.
Class: Metabolism > Carbohydrate metabolism

[Pentose phosphate pathway (Pentose phosphate cycle) (module M00004, complete in this genome)]
Step 1: beta-D-Glucose 6-phosphate => D-Glucono-1,5-lactone 6-phosphate. beta-D-Glucose 6-phosphate + NADP+ <=> D-Glucono-1,5-lactone 6-phosphate + NADPH + H+ (R02736, EC 1.1.1.363, 1.1.1.49). Catalysed by glucose-6-phosphate 1-dehydrogenase: FR932_04400. Alternatively: beta-D-Glucose 6-phosphate + NAD+ <=> D-Glucono-1,5-lactone 6-phosphate + NADH + H+ (R10907, EC 1.1.1.363). Catalysed by glucose-6-phosphate 1-dehydrogenase: FR932_04400.
Step 2: D-Glucono-1,5-lactone 6-phosphate => 6-Phospho-D-gluconate. D-Glucono-1,5-lactone 6-phosphate + H2O <=> 6-Phospho-D-gluconate (R02035, EC 3.1.1.31). Catalysed by 6-phosphogluconolactonase: pgl (FR932_04405).
Step 3: 6-Phospho-D-gluconate => D-Ribulose 5-phosphate. 6-Phospho-D-gluconate + NADP+ <=> D-Ribulose 5-phosphate + CO2 + NADPH + H+ (R01528, EC 1.1.1.44). Catalysed by 6-phosphogluconate dehydrogenase: gndA (FR932_02660). Alternatively: 6-Phospho-D-gluconate + NAD+ <=> D-Ribulose 5-phosphate + CO2 + NADH + H+ (R10221, EC 1.1.1.343). Catalysed by 6-phosphogluconate dehydrogenase: gndA.
Step 4: D-Ribulose 5-phosphate <=> D-Xylulose 5-phosphate (R01529, EC 5.1.3.1). Catalysed by ribulose-phosphate 3-epimerase: FR932_19495.
Step 5: From the product of step 3: D-Ribulose 5-phosphate <=> D-Ribose 5-phosphate. D-Ribose 5-phosphate <=> D-Ribulose 5-phosphate (R01056, EC 5.3.1.6). Catalysed by ribose 5-phosphate isomerase A: rpiA (FR932_13610); ribose 5-phosphate isomerase B: rpiB (FR932_08805).
Step 6: D-Ribose 5-phosphate + D-Xylulose 5-phosphate <=> Sedoheptulose 7-phosphate + D-Glyceraldehyde 3-phosphate. Sedoheptulose 7-phosphate + D-Glyceraldehyde 3-phosphate <=> D-Ribose 5-phosphate + D-Xylulose 5-phosphate (R01641, EC 2.2.1.1). Catalysed by transketolase: tkt (FR932_00710).
Step 7: Sedoheptulose 7-phosphate + D-Glyceraldehyde 3-phosphate <=> D-Erythrose 4-phosphate + D-Fructose 6-phosphate (R08575, EC 2.2.1.2). Catalysed by transaldolase: tal (FR932_00940).
Step 8: D-Erythrose 4-phosphate + D-Xylulose 5-phosphate <=> D-Fructose 6-phosphate + D-Glyceraldehyde 3-phosphate. D-Fructose 6-phosphate + D-Glyceraldehyde 3-phosphate <=> D-Erythrose 4-phosphate + D-Xylulose 5-phosphate (R01067, EC 2.2.1.1). Catalysed by transketolase: tkt.
Step 9: D-Fructose 6-phosphate <=> alpha-D-Glucose 6-phosphate. alpha-D-Glucose 6-phosphate <=> D-Fructose 6-phosphate (R13199, EC 5.3.1.9). Catalysed by glucose-6-phosphate isomerase: FR932_17675.
Step 10: alpha-D-Glucose 6-phosphate <=> beta-D-Glucose 6-phosphate (R02739, EC 5.3.1.9). Catalysed by glucose-6-phosphate isomerase: FR932_17675.

[Formaldehyde assimilation, ribulose monophosphate pathway (module M00345, partly present)]
Step 1: D-Ribulose 5-phosphate + Formaldehyde <=> D-arabino-Hex-3-ulose 6-phosphate. Reaction R05338.
Step 2: D-arabino-Hex-3-ulose 6-phosphate <=> D-Fructose 6-phosphate. Reaction R05339.
Step 3: D-Fructose 6-phosphate => D-Fructose 1,6-bisphosphate. ATP + D-Fructose 6-phosphate <=> ADP + D-Fructose 1,6-bisphosphate (R00756, EC 2.7.1.11). Catalysed by 6-phosphofructokinase 1: pfkA (FR932_09815).
Step 4: D-Fructose 1,6-bisphosphate <=> D-Glyceraldehyde 3-phosphate. D-Fructose 1,6-bisphosphate <=> Glycerone phosphate + D-Glyceraldehyde 3-phosphate (R01068, EC 4.1.2.13). Catalysed by fructose-bisphosphate aldolase, class II: fbaA (FR932_13635).

[Further reactions]
2-Dehydro-3-deoxy-6-phospho-D-gluconate <=> D-Glyceraldehyde 3-phosphate + Pyruvate (R05605, EC 4.1.2.14). Catalysed by 2-dehydro-3-deoxyphosphogluconate aldolase / (4S)-4-hydroxy-2-oxoglutarate aldolase: FR932_20525.
D-Ribose 5-phosphate <=> 5-Phospho-alpha-D-ribose 1-diphosphate. ATP + D-Ribose 5-phosphate <=> AMP + 5-Phospho-alpha-D-ribose 1-diphosphate (R01049, EC 2.7.6.1). Catalysed by ribose-phosphate pyrophosphokinase: FR932_20625.
D-Fructose 1,6-bisphosphate => D-Fructose 6-phosphate. D-Fructose 1,6-bisphosphate + H2O <=> D-Fructose 6-phosphate + Orthophosphate (R00762, EC 3.1.3.11). Catalysed by fructose-1,6-bisphosphatase II: glpX (FR932_16630); fructose-1,6-bisphosphatase I: FR932_11175.
alpha-D-Glucose 6-phosphate <=> beta-D-Fructose 6-phosphate (R02740, EC 5.3.1.9). Catalysed by glucose-6-phosphate isomerase: FR932_17675.
D-Gluconic acid => 6-Phospho-D-gluconate. ATP + D-Gluconic acid <=> ADP + 6-Phospho-D-gluconate (R01737, EC 2.7.1.12). Catalysed by gluconokinase: FR932_02670.
D-Ribose <=> D-Ribose 5-phosphate. ATP + D-Ribose <=> ADP + D-Ribose 5-phosphate (R01051, EC 2.7.1.15). Catalysed by ribokinase: rbsK (FR932_00285).
alpha-D-Ribose 1-phosphate <=> D-Ribose 5-phosphate (R01057, EC 5.4.2.2, 5.4.2.7). Catalysed by phosphoglucomutase: FR932_06710; phosphopentomutase: FR932_21070.
2-Deoxy-D-ribose 1-phosphate <=> 2-Deoxy-D-ribose 5-phosphate (R02749, EC 5.4.2.7). Catalysed by phosphopentomutase: FR932_21070.
2-Deoxy-D-ribose 5-phosphate <=> D-Glyceraldehyde 3-phosphate. 2-Deoxy-D-ribose 5-phosphate <=> D-Glyceraldehyde 3-phosphate + Acetaldehyde (R01066, EC 4.1.2.4). Catalysed by deoxyribose-phosphate aldolase: deoC (FR932_21060).
Deoxyribose <=> 2-Deoxy-D-ribose 5-phosphate. 2-Deoxy-D-ribose 5-phosphate + ADP <=> Deoxyribose + ATP (R02750, EC 2.7.1.15). Catalysed by ribokinase: rbsK.

[Modules complete in this genome]
Pentose phosphate pathway (Pentose phosphate cycle) (M00004)
PRPP biosynthesis, ribose-5P => PRPP (M00005)
Pentose phosphate pathway, oxidative phase, glucose-6P => ribulose-5P (M00006)
Pentose phosphate pathway, non-oxidative phase, fructose-6P => ribose-5P (M00007)
